Organism: Sus scrofa

Inferred computationally, by protein orthology, from the curated human pathway; names of forms and residue numbers follow that pathway's proteins.

Steps (the source gives no order):

Step 1. SLC26A4 exports I- to follicular lumen
Inputs: I- [cytosol] + Cl- [extracellular region]
Outputs: I- [extracellular region] + Cl- [cytosol]
Catalyst: SLC26A4 [plasma membrane], iodide transmembrane transporter activity
Where:
  I- = iodide
PMID: 34345941, 16914891, 15155570, 24051746
Follows, from another pathway: Na+/I- cotransport (influx) by the Na+/I- symporter

Step 2. SLC26A1,2 cotransport SO4(2-), anion from extracellular region to cytosol
Inputs: SLC26A1,2 cargo [cytosol] + SO4(2-) [extracellular region]
Outputs: SO4(2-) [cytosol] + SLC26A1,2 cargo [extracellular region]
Catalyst: SLC26A1,2 [plasma membrane], sulfate transmembrane transporter activity
Where:
  SLC26A1,2 cargo = any of Cl-, HCO3-, oxalate, thiosulfate
  HCO3- = hydrogencarbonate
  SO4(2-) = sulfate
  SLC26A1,2 = any of SLC26A1, SLC26A2
PMID: 12759755, 11241838, 23506885, 12713736, 8300633, 7923357
Follows, from another pathway: Na+-driven Cl-/HCO3- exchanger transport
Leads on, in another pathway, to: Na+-driven Cl-/HCO3- exchanger transport; Activation of inorganic sulfate forms APS

Step 3. SLC26A11 transports SO4(2-) from extracellular region to cytosol
Inputs: SO4(2-) [extracellular region]
Outputs: SO4(2-) [cytosol]
Catalyst: SLC26A11 [plasma membrane], sulfate transmembrane transporter activity
PMID: 12626430

Step 4. SLC26A3,6 exchange Cl- for HCO3-
Inputs: Cl- [extracellular region] + HCO3- [cytosol]
Outputs: HCO3- [extracellular region] + Cl- [cytosol]
Catalyst: SLC26A3,6 [plasma membrane], solute:inorganic anion antiporter activity
Where:
  SLC26A3,6 = any of SLC26A3, SLC26A6
PMID: 11247665, 7683425, 11834742, 8896562
Follows, from another pathway: Na+-driven Cl-/HCO3- exchanger transport
Leads on, in another pathway, to: Na+-driven Cl-/HCO3- exchanger transport

Step 5. Group 3 - Selective Cl- transport
Inputs: Cl- [extracellular region]
Outputs: Cl- [cytosol]
Catalyst: SLC26 chloride transporters [plasma membrane], chloride channel activity
Where:
  SLC26 chloride transporters = any of SLC26A7, SLC26A9
PMID: 11829495, 15591059, 11834742, 17673510

Members (8): SLC26A1, SLC26A11, SLC26A2, SLC26A3, SLC26A4, SLC26A6, SLC26A7, SLC26A9

Pathway: Inorganic anion exchange by SLC26 transporters
Reactome R-SSC-427601

Part of: SLC-mediated transport of inorganic anions

PMID: 12759755, 18400693